Organism: Asparagus officinalis
Source: MapMan bin assignment (PLAZA 5.0)

Genes assigned to this bin (1):
- evm.TU.AsparagusV1_05.3447.V1.1

MapMan bin: Protein translocation > chloroplast > thylakoid membrane Sec1 translocation system > component SecY1
Identifier: 23.1.5.2
Parent bin: Protein translocation > chloroplast > thylakoid membrane Sec1 translocation system
